Organism: Chara braunii
Source: MapMan bin assignment (PLAZA 5.0)

Genes assigned to this bin (1):
- CBR_g50319

MapMan bin: RNA processing > pre-mRNA splicing > spliceosome assembly and disassembly > RNA helicase activities > RNA helicase (Prp16)
Identifier: 16.2.7.1.6
Parent bin: RNA processing > pre-mRNA splicing > spliceosome assembly and disassembly > RNA helicase activities
